A KEGG organism pathway
Organism: Artibeus jamaicensis (Jamaican fruit-eating bat) (Eukaryotes > Animals > Mammals > Chiroptera)
Derived from the reference map by orthology, which does not show that the pathway is active here.

[Interactions and regulation (reference wiring, genes placed by orthology)]
* FBXW11 group (FBXW11, BTRC, SKP1, CUL1, RBX1) inhibits CD4 by ubiquitination.
* CXCR4 activates GNAI2 group (GNAI2, GNAI1, GNAI3, GNAO1), GNAQ/GNA11 and GNB1 group (GNB1, GNB2, GNB3, GNB4, GNB5, GNG2, GNG3, GNG4, GNG5, GNG7, GNG8, GNG10, GNG11, GNG12, GNG14, GNG13, GNGT1, GNGT2, 119043168 [GNG5], 128628321 [GNG10], 119049544 [GNG12], 119049645 [GNG12]).
* CXCR4 indirectly activates TNF.
* GNAI2 group activates PIK3CA group (PIK3CA, PIK3CB, PIK3CD, PIK3R2, PIK3R3, PIK3R1).
* PIK3CA group activates PTK2 and HRAS/KRAS/NRAS.
* PIK3CA group activates Phosphatidylinositol-3,4,5-trisphosphate.
* Phosphatidylinositol-3,4,5-trisphosphate activates AKT2/AKT3/AKT1.
* AKT2/AKT3/AKT1 inhibits BAD by phosphorylation.
* AKT2/AKT3/AKT1 indirectly activates MTOR and NFKB1/RELA.
* MTOR activates RPS6KB2/RPS6KB1 by phosphorylation.
* NFKB1/RELA indirectly activates FOS/JUN.
* PTK2 activates PTK2B.
* PTK2B binds PXN and CRKL/CRK.
* HRAS/KRAS/NRAS activates RAF1.
* RAF1 activates MAP2K1/MAP2K2 by phosphorylation.
* MAP2K1/MAP2K2 activates MAPK3/MAPK1 by phosphorylation.
* GNAQ/GNA11 activates PLCG1/PLCG2.
* PLCG1/PLCG2 activates D-myo-Inositol 1,4,5-trisphosphate and Diacylglycerol.
* Diacylglycerol indirectly activates PRKCA/PRKCB/PRKCG.
* D-myo-Inositol 1,4,5-trisphosphate activates ITPR1/ITPR2/ITPR3.
* TNF activates TNFRSF1B.
* TNFRSF1B indirectly inhibits BCL2L1.
* GNB1 group activates RAC1 group (RAC1, RAC2, RAC3, 119051762 [RAC1]).
* RAC1 group activates PAK1 group (PAK1, PAK2, PAK3, PAK4, PAK5, PAK6).
* PAK1 group activates LIMK1/LIMK2.
* LIMK1/LIMK2 activates CFL1/CFL2/128627225 [CFL].
* 119037678 [CCR5] activates GNAI2 group, GNAQ/GNA11 and GNB1 group.
* 119037678 [CCR5] indirectly activates TNF.
* Calcium cation activates CALM1 group (CALM1, CALML6, CALM3, CALML4, CALML3, CALM2, 119035940 [CALM], 119053333 [CALM], 119056493 [CALM], 119057312 [CALM]) and PRKCA/PRKCB/PRKCG.
* CALM1 group binds PPP3CB group (PPP3CB, PPP3CA, PPP3CC, PPP3R1, PPP3R2, 119054181 [PPP3R], 119063034 [PPP3R]).
* PPP3CB group activates NFATC1 group (NFATC1, NFATC2, NFATC3, NFATC4) by dephosphorylation.
* TLR2 activates MYD88.
* MYD88 activates the complex of IRAK1 + IRAK4.
* The complex of IRAK1 + IRAK4 activates TRAF6.
* TRAF6 activates the complex of MAP3K7 + TAB1 + TAB2.
* The complex of MAP3K7 + TAB1 + TAB2 activates CHUK/IKBKB/IKBKG.
* The complex of MAP3K7 + TAB1 + TAB2 indirectly activates MAPK3/MAPK1, MAPK14 group (MAPK14, MAPK13, MAPK12, MAPK11) and MAPK9/MAPK8/MAPK10.
* MAPK14 group activates FOS/JUN.
* FOS/JUN induces expression of TNF.
* TLR4 activates MYD88.
* NFKB1/RELA induces expression of 119045866 [IFNA] group (119045866 [IFNA], 119045867 [IFNA], 119049818 [IFNA], 119056303 [IFNA], 119058844 [IFNA], 128626047 [IFNA]), IFNB1 and TNF.
* CGAS activates Cyclic GMP-AMP.
* Cyclic GMP-AMP activates STING1.
* STING1 activates TBK1.
* TBK1 activates IRF3 by phosphorylation.
* IRF3 induces expression of 119045866 [IFNA] group, IFNB1, 119060284 [APOBEC3], SAMHD1 and BST2.
* TNF activates TNFRSF1A.
* TNFRSF1A activates the complex of RIPK1 + TRADD + TRAF5 and the complex of FADD + TRADD.
* The complex of FADD + TRADD activates CASP8.
* CASP8 activates CASP3 and BID.
* BID activates BAX and BAK1.
* BAK1 activates 119035254 [CYC]/119035643 [CYC]/119045636 [CYC].
* 119035254 [CYC]/119035643 [CYC]/119045636 [CYC] activates CASP9.
* CASP9 activates CASP3.
* BAX activates 119035254 [CYC]/119035643 [CYC]/119045636 [CYC].
* The complex of RIPK1 + TRADD + TRAF5 + TRAF2 activates CHUK/IKBKB/IKBKG, MAP2K3/MAP2K6 and MAP2K7.
* MAP2K7 activates MAPK9/MAPK8/MAPK10 by phosphorylation.
* MAPK9/MAPK8/MAPK10 activates FOS/JUN.
* MAP2K3/MAP2K6 activates MAPK14 group by phosphorylation.
* FASLG activates FAS.
* FAS activates the complex of FADD + TRADD.
* BAD inhibits BCL2.
* BCL2 inhibits BAX and BAK1.
* The complex of CUL4A/CUL4B + DDB1 + DCAF1 indirectly activates ATM/ATR.
* ATM/ATR activates CHEK1 by phosphorylation.
* CHEK1 activates WEE1/WEE2 by phosphorylation.
* CHEK1 inhibits CDC25C by phosphorylation.
* CDC25C activates CDK1/119050219 [CDK1] by dephosphorylation.
* WEE1/WEE2 inhibits CDK1/119050219 [CDK1] by phosphorylation.
* CD3E group (CD3E, CD3G, CD3D, CD247, 119048495 [TRBV], 119048496 [TRBV]) indirectly inhibits FASLG.
* The complex of TAP1/TAP2 + TAPBP binds the complex of PDIA3 + CALR group (CALR, 119054160 [CALR], 119054624 [CALR], 119064588 [CALR]).
* The complex of PDIA3 + CALR group binds 119035307 [MHC1] group (119035307 [MHC1], 119035444 [MHC1], 119035883 [MHC1], 119037417 [MHC1], 119037803 [MHC1], 119037804 [MHC1], 119037805 [MHC1], 119037806 [MHC1], 119037808 [MHC1], 119037809 [MHC1], 119037811 [MHC1], 119037812 [MHC1], 119037813 [MHC1], 119037822 [MHC1], 119037824 [MHC1], 119042380 [MHC1], 119048072 [MHC1], 119052950 [MHC1], 119052964 [MHC1], 119052978 [MHC1], 119053723 [MHC1], 119055211 [MHC1], 119055989 [MHC1], 119056406 [MHC1], 119056410 [MHC1], 119056413 [MHC1], 119058998 [MHC1], 119063032 [MHC1], 119063033 [MHC1], 119065069 [MHC1], 119065880 [MHC1], 119065881 [MHC1], 119065882 [MHC1], 119065883 [MHC1]).
* 119035307 [MHC1] group binds B2M.
* 119035307 [MHC1] group changes state to 119035307 [MHC1] group.
* 119035307 [MHC1] group binds AP1B1 group (AP1B1, AP1G2, AP1G1, AP1M1, AP1M2, AP1S1, AP1S2, AP1S3).
* The complex of ELOB + CUL5 + ELOC + RNF7 activates 119060284 [APOBEC3] by ubiquitination.

[Genes]
* PIK3CA (119043036): phosphatidylinositol 4,5-bisphosphate 3-kinase catalytic subunit alpha isoform [K00922; EC 2.7.1.153]
* PIK3CB (119044861): phosphatidylinositol 4,5-bisphosphate 3-kinase catalytic subunit beta isoform isoform X1 [K00922; EC 2.7.1.153]
* PIK3CD (119064089): phosphatidylinositol 4,5-bisphosphate 3-kinase catalytic subunit delta isoform isoform X1 [K00922; EC 2.7.1.153]
* PLCG1 (119063199): 1-phosphatidylinositol 4,5-bisphosphate phosphodiesterase gamma-1 isoform X3 [K01116; EC 3.1.4.11]
* CDK1 (119045289): cyclin-dependent kinase 1 [K02087; EC 2.7.11.22, 2.7.11.23]
* 119050219: cyclin-dependent kinase 1-like [K02087; EC 2.7.11.22, 2.7.11.23]
* BAD (119045448): bcl2-associated agonist of cell death isoform X1 [K02158]
* BAX (119037607): apoptosis regulator BAX isoform X1 [K02159]
* BCL2 (119057575): apoptosis regulator Bcl-2 isoform X1 [K02161]
* 119035940: calmodulin-2/4 [K02183]
* CALM1 (119037894): calmodulin-1 [K02183]
* CALML6 (119050509): calmodulin-like protein 6 [K02183]
* 119053333: calmodulin-2/4 [K02183]
* 119056493: calmodulin-A-like [K02183]
* CALM3 (119056633): calmodulin-3 [K02183]
* CALML4 (119057111): calmodulin-like protein 4 isoform X4 [K02183]
* 119057312: calmodulin-alpha-like [K02183]
* CALML3 (119057735): calmodulin-like protein 3 [K02183]
* CALM2 (119060885): calmodulin-2 [K02183]
* CASP3 (119036917): caspase-3 [K02187; EC 3.4.22.56]
* CHEK1 (119041045): serine/threonine-protein kinase Chk1 [K02216; EC 2.7.11.1]
* FADD (119041863): FAS-associated death domain protein [K02373]
* NFKB1 (119057921): nuclear factor NF-kappa-B p105 subunit isoform X1 [K02580]
* PIK3R2 (119046830): phosphatidylinositol 3-kinase regulatory subunit beta [K02649]
* PIK3R3 (119052227): phosphatidylinositol 3-kinase regulatory subunit gamma isoform X1 [K02649]
* PIK3R1 (119053288): phosphatidylinositol 3-kinase regulatory subunit alpha isoform X1 [K02649]
* PRKCA (119036326): protein kinase C alpha type [K02677; EC 2.7.11.13]
* HRAS (119062206): GTPase HRas isoform X1 [K02833]
* RIPK1 (119051788): receptor-interacting serine/threonine-protein kinase 1 isoform X1 [K02861; EC 2.7.11.1]
* SKP1 (119037619): S-phase kinase-associated protein 1 [K03094]
* TNF (119053704): tumor necrosis factor isoform X1 [K03156]
* TNFRSF1A (119060225): tumor necrosis factor receptor superfamily member 1A isoform X1 [K03158]
* TRADD (119061887): tumor necrosis factor receptor type 1-associated DEATH domain protein isoform X2 [K03171]
* TRAF2 (119036073): TNF receptor-associated factor 2 isoform X1 [K03173; EC 2.3.2.27]
* TRAF6 (119036455): TNF receptor-associated factor 6 [K03175; EC 2.3.2.27]
* CUL1 (119051030): cullin-1 [K03347]
* FBXW11 (119036231): F-box/WD repeat-containing protein 11 isoform X1 [K03362]
* BTRC (119059661): F-box/WD repeat-containing protein 1A isoform X1 [K03362]
* RBX1 (119060371): E3 ubiquitin-protein ligase RBX1 [K03868; EC 2.3.2.32]
* ELOC (119053416): elongin-C [K03872]
* ELOB (119058208): elongin-B [K03873]
* 119037678: C-C chemokine receptor type 5-like [K04180]
* CXCR4 (119049942): C-X-C chemokine receptor type 4 [K04189]
* GNG12 (119049326): guanine nucleotide-binding protein G(I)/G(S)/G(O) subunit gamma-12 [K04347]
* 119049544: putative guanine nucleotide-binding protein G(I)/G(S)/G(O) subunit gamma-14 [K04347]
* 119049645: putative guanine nucleotide-binding protein G(I)/G(S)/G(O) subunit gamma-14 [K04347]
* GNG14 (119049646): putative guanine nucleotide-binding protein G(I)/G(S)/G(O) subunit gamma-14 isoform X1 [K04347]
* PPP3CB (119038093): serine/threonine-protein phosphatase 2B catalytic subunit beta isoform isoform X1 [K04348; EC 3.1.3.16]
* PPP3CA (119054082): protein phosphatase 3 catalytic subunit alpha isoform X1 [K04348; EC 3.1.3.16]
* PPP3CC (119054654): serine/threonine-protein phosphatase 2B catalytic subunit gamma isoform isoform X1 [K04348; EC 3.1.3.16]
* RAF1 (119044815): RAF proto-oncogene serine/threonine-protein kinase [K04366; EC 2.7.11.1]
* MAP2K1 (119057101): dual specificity mitogen-activated protein kinase kinase 1 [K04368; EC 2.7.12.2]
* MAP2K2 (119063754): dual specificity mitogen-activated protein kinase kinase 2 [K04369; EC 2.7.12.2]
* MAPK3 (119040930): mitogen-activated protein kinase 3 [K04371; EC 2.7.11.24]
* MAPK1 (119059157): mitogen-activated protein kinase 1 [K04371; EC 2.7.11.24]
* FOS (119049259): protein c-Fos [K04379]
* FASLG (119065454): tumor necrosis factor ligand superfamily member 6 [K04389]
* FAS (119057762): tumor necrosis factor receptor superfamily member 6 isoform X1 [K04390]
* RAC1 (119041500): ras-related C3 botulinum toxin substrate 1 [K04392]
* 119051762: rho-related BTB domain-containing protein 1-like [K04392]
* CASP8 (119065511): caspase-8 [K04398; EC 3.4.22.61]
* CASP9 (119049966): caspase-9 [K04399; EC 3.4.22.62]
* TAB1 (119060232): TGF-beta-activated kinase 1 and MAP3K7-binding protein 1 isoform X1 [K04403]
* TAB2 (119057909): TGF-beta-activated kinase 1 and MAP3K7-binding protein 2 isoform X1 [K04404]
* PAK1 (119044299): serine/threonine-protein kinase PAK 1 [K04409; EC 2.7.11.1]
* PAK2 (119050865): serine/threonine-protein kinase PAK 2 [K04410; EC 2.7.11.1]
* MAP3K7 (119041421): mitogen-activated protein kinase kinase kinase 7 isoform X1 [K04427; EC 2.7.11.25]
* MAP2K7 (119059334): dual specificity mitogen-activated protein kinase kinase 7 isoform X1 [K04431; EC 2.7.12.2]
* MAP2K3 (119062274): dual specificity mitogen-activated protein kinase kinase 3 [K04432; EC 2.7.12.2]
* MAP2K6 (119036284): dual specificity mitogen-activated protein kinase kinase 6 isoform X1 [K04433; EC 2.7.12.2]
* CRKL (119038902): crk-like protein [K04438]
* CRK (119040664): adapter molecule crk isoform X1 [K04438]
* MAPK9 (119042614): mitogen-activated protein kinase 9 isoform X1 [K04440; EC 2.7.11.24]
* MAPK8 (119046845): mitogen-activated protein kinase 8 isoform X1 [K04440; EC 2.7.11.24]
* MAPK10 (119062834): mitogen-activated protein kinase 10 isoform X2 [K04440; EC 2.7.11.24]
* MAPK14 (119050071): mitogen-activated protein kinase 14 isoform X1 [K04441; EC 2.7.11.24]
* MAPK13 (119050081): mitogen-activated protein kinase 13 isoform X2 [K04441; EC 2.7.11.24]
* MAPK12 (119060490): mitogen-activated protein kinase 12 [K04441; EC 2.7.11.24]
* MAPK11 (119060539): mitogen-activated protein kinase 11 isoform X1 [K04441; EC 2.7.11.24]
* NFATC1 (119051373): nuclear factor of activated T-cells, cytoplasmic 1 isoform X1 [K04446]
* JUN (119051654): transcription factor Jun [K04448]
* AKT2 (119040479): RAC-beta serine/threonine-protein kinase [K04456; EC 2.7.11.1]
* AKT3 (119053408): RAC-gamma serine/threonine-protein kinase [K04456; EC 2.7.11.1]
* AKT1 (119063115): RAC-alpha serine/threonine-protein kinase [K04456; EC 2.7.11.1]
* CHUK (119064546): inhibitor of nuclear factor kappa-B kinase subunit alpha isoform X1 [K04467; EC 2.7.11.10]
* GNAO1 (119046437): guanine nucleotide-binding protein G(o) subunit alpha isoform X1 [K04534]
* GNB1 (119050543): guanine nucleotide-binding protein G(I)/G(S)/G(T) subunit beta-1 [K04536]
* GNB2 (119041561): guanine nucleotide-binding protein G(I)/G(S)/G(T) subunit beta-2 [K04537]
* GNB4 (119042999): guanine nucleotide-binding protein subunit beta-4 [K04538]
* GNB5 (119047600): guanine nucleotide-binding protein subunit beta-5 isoform X1 [K04539]
* GNG3 (119045494): guanine nucleotide-binding protein G(I)/G(S)/G(O) subunit gamma-3 [K04540]
* GNG4 (119044222): guanine nucleotide-binding protein G(I)/G(S)/G(O) subunit gamma-4 [K04541]
* 119043168: guanine nucleotide-binding protein G(I)/G(S)/G(O) subunit gamma-5 [K04542]
* GNG5 (119062889): guanine nucleotide-binding protein G(I)/G(S)/G(O) subunit gamma-5 [K04542]
* GNG7 (119063727): guanine nucleotide-binding protein G(I)/G(S)/G(O) subunit gamma-7 [K04543]
* GNG8 (119056651): guanine nucleotide-binding protein G(I)/G(S)/G(O) subunit gamma-8 [K04544]
* GNG10 (119054673): guanine nucleotide-binding protein G(I)/G(S)/G(O) subunit gamma-10 [K04545]
* 128628321: guanine nucleotide-binding protein G(I)/G(S)/G(O) subunit gamma-10 [K04545]
* GNG11 (119047352): guanine nucleotide-binding protein G(I)/G(S)/G(O) subunit gamma-11 [K04546]
* GNG13 (119058263): guanine nucleotide-binding protein G(I)/G(S)/G(O) subunit gamma-13 isoform X2 [K04547]
* GNGT1 (119047351): guanine nucleotide-binding protein G(T) subunit gamma-T1 [K04548]
* GNGT2 (119052611): guanine nucleotide-binding protein G(I)/G(S)/G(O) subunit gamma-T2 [K04549]
* BCL2L1 (119047720): bcl-2-like protein 1 [K04570]
* GNAI2 (119036589): guanine nucleotide-binding protein G(i) subunit alpha-2 [K04630]
* GNAI1 (119040343): guanine nucleotide-binding protein G(i) subunit alpha-1 [K04630]
* GNAI3 (119054511): guanine nucleotide-binding protein G(i) subunit alpha-3 isoform X1 [K04630]
* GNAQ (119052107): guanine nucleotide-binding protein G(q) subunit alpha [K04634]
* GNA11 (119063760): guanine nucleotide-binding protein subunit alpha-11 [K04635]
* RPS6KB2 (119041842): ribosomal protein S6 kinase beta-2 [K04688; EC 2.7.11.1]
* RPS6KB1 (119062679): ribosomal protein S6 kinase beta-1 isoform X1 [K04688; EC 2.7.11.1]
* BID (119044372): BH3-interacting domain death agonist [K04726]
* ATM (119059255): serine-protein kinase ATM isoform X1 [K04728; EC 2.7.11.1]
* MYD88 (119051446): myeloid differentiation primary response protein MyD88 isoform X1 [K04729]
* IRAK1 (119053563): interleukin-1 receptor-associated kinase 1 [K04730; EC 2.7.11.1]
* IRAK4 (119061695): interleukin-1 receptor-associated kinase 4 isoform X1 [K04733; EC 2.7.11.1]
* NFKBIA (119062929): NF-kappa-B inhibitor alpha [K04734]
* RELA (119050282): transcription factor p65 [K04735]
* ITPR1 (119036740): inositol 1,4,5-trisphosphate receptor type 1 isoform X1 [K04958]
* ITPR2 (119048995): inositol 1,4,5-trisphosphate receptor type 2 isoform X1 [K04959]
* ITPR3 (119041225): inositol 1,4,5-trisphosphate receptor type 3 isoform X1 [K04960]
* TNFRSF1B (119064091): tumor necrosis factor receptor superfamily member 1B [K05141]
* TBK1 (119045546): serine/threonine-protein kinase TBK1 [K05410; EC 2.7.11.10]
* IRF3 (119045996): interferon regulatory factor 3 isoform X1 [K05411]
* 119045866: interferon alpha-7 [K05414]
* 119045867: interferon alpha-4 [K05414]
* 119049818: interferon alpha [K05414]
* 119056303: interferon alpha [K05414]
* 119058844: interferon alpha [K05414]
* 128626047: interferon alpha [K05414]
* IFNB1 (119055662): interferon beta [K05415]
* TAP1 (119049933): antigen peptide transporter 1 isoform X1 [K05653; EC 7.4.2.14]
* TAP2 (119049937): antigen peptide transporter 2 [K05654; EC 7.4.2.14]
* PTK2 (119064798): focal adhesion kinase 1 isoform X3 [K05725; EC 2.7.10.2]
* PAK3 (119040297): serine/threonine-protein kinase PAK 3 isoform X1 [K05733; EC 2.7.11.1]
* PAK3 (119041116): serine/threonine-protein kinase PAK 3 [K05733; EC 2.7.11.1]
* PAK4 (119040181): serine/threonine-protein kinase PAK 4 isoform X1 [K05734; EC 2.7.11.1]
* PAK6 (119061312): serine/threonine-protein kinase PAK 6 [K05735; EC 2.7.11.1]
* PAK5 (119042688): serine/threonine-protein kinase PAK 5 [K05736; EC 2.7.11.1]
* LIMK1 (119056355): LIM domain kinase 1 isoform X2 [K05743; EC 2.7.11.1]
* LIMK2 (119064893): LIM domain kinase 2 isoform X1 [K05744; EC 2.7.11.1]
* PXN (119057411): paxillin isoform X5 [K05760]
* CFL1 (119041867): cofilin-1 [K05765]
* CFL2 (119042357): cofilin-2 isoform X1 [K05765]
* 128627225: cofilin [K05765]
* PLCG2 (119047103): 1-phosphatidylinositol 4,5-bisphosphate phosphodiesterase gamma-2 [K05859; EC 3.1.4.11]
* CDC25C (119051049): M-phase inducer phosphatase 3 isoform X1 [K05867; EC 3.1.3.48]
* CCNB1 (119039990): G2/mitotic-specific cyclin-B1 [K05868]
* PTK2B (119044625): protein-tyrosine kinase 2-beta isoform X1 [K05871; EC 2.7.10.2]
* PPP3R1 (119035024): calcineurin subunit B type 1 isoform X1 [K06268]
* PPP3R2 (119044841): calcineurin subunit B type 2 [K06268]
* 119054181: calcineurin B-like protein 2 [K06268]
* 119063034: calcineurin B-like protein 6 [K06268]
* CD3D (119050808): T-cell surface glycoprotein CD3 delta chain isoform X1 [K06450]
* CD3E (119050802): T-cell surface glycoprotein CD3 epsilon chain [K06451]
* CD3G (119050803): T-cell surface glycoprotein CD3 gamma chain isoform X1 [K06452]
* CD247 (119065449): T-cell surface glycoprotein CD3 zeta chain isoform X1 [K06453]
* CD4 (119060419): T-cell surface glycoprotein CD4 [K06454]
* WEE1 (119040763): wee1-like protein kinase isoform X1 [K06632; EC 2.7.11.1]
* WEE2 (119044576): wee1-like protein kinase 2 [K06632; EC 2.7.11.1]
* ATR (119065418): serine/threonine-protein kinase ATR isoform X1 [K06640; EC 2.7.11.1]
* BST2 (119046804): bone marrow stromal cell antigen 2 [K06731]
* 119035307: patr class I histocompatibility antigen, A-2 alpha chain-like isoform X1 [K06751]
* 119035444: patr class I histocompatibility antigen, B-1 alpha chain-like [K06751]
* 119035883: BOLA class I histocompatibility antigen, alpha chain BL3-7-like [K06751]
* 119037417: saoe class I histocompatibility antigen, A alpha chain-like [K06751]
* 119037803: HLA class I histocompatibility antigen, C alpha chain-like [K06751]
* 119037804: patr class I histocompatibility antigen, alpha chain E-like [K06751]
* 119037805: patr class I histocompatibility antigen, A-2 alpha chain-like [K06751]
* 119037806: saoe class I histocompatibility antigen, A alpha chain-like [K06751]
* 119037808: patr class I histocompatibility antigen, alpha chain E-like [K06751]
* 119037809: patr class I histocompatibility antigen, A-126 alpha chain-like [K06751]
* 119037811: class I histocompatibility antigen, Gogo-C*0202 alpha chain-like [K06751]
* 119037812: HLA class I histocompatibility antigen, alpha chain F-like [K06751]
* 119037813: saoe class I histocompatibility antigen, A alpha chain-like [K06751]
* 119037822: patr class I histocompatibility antigen, A-108 alpha chain-like [K06751]
* 119037824: HLA class I histocompatibility antigen, B alpha chain-like [K06751]
* 119042380: BOLA class I histocompatibility antigen, alpha chain BL3-7-like [K06751]
* 119048072: HLA class I histocompatibility antigen, alpha chain G-like isoform X1 [K06751]
* 119052950: HLA class I histocompatibility antigen, B alpha chain-like isoform X1 [K06751]
* 119052964: HLA class I histocompatibility antigen, alpha chain G-like isoform X1 [K06751]
* 119052978: HLA class I histocompatibility antigen, alpha chain F-like [K06751]
* 119053723: patr class I histocompatibility antigen, A-126 alpha chain-like isoform X1 [K06751]
* 119055211: class I histocompatibility antigen, Gogo-C*0202 alpha chain-like isoform X1 [K06751]
* 119055989: LOW QUALITY PROTEIN: BOLA class I histocompatibility antigen, alpha chain BL3-7-like [K06751]
* 119056406: patr class I histocompatibility antigen, A-126 alpha chain-like [K06751]
* 119056410: patr class I histocompatibility antigen, A-126 alpha chain-like [K06751]
* 119056413: LOW QUALITY PROTEIN: BOLA class I histocompatibility antigen, alpha chain BL3-7-like [K06751]
* 119058998: BOLA class I histocompatibility antigen, alpha chain BL3-7-like [K06751]
* 119063032: patr class I histocompatibility antigen, A-126 alpha chain-like [K06751]
* 119063033: HLA class I histocompatibility antigen, alpha chain G-like [K06751]
* 119065069: H-2 class I histocompatibility antigen, alpha chain-like [K06751]
* 119065880: patr class I histocompatibility antigen, A-2 alpha chain-like [K06751]
* 119065881: patr class I histocompatibility antigen, A-2 alpha chain-like [K06751]
* 119065882: patr class I histocompatibility antigen, A-2 alpha chain-like [K06751]
* 119065883: HLA class I histocompatibility antigen, alpha chain G-like [K06751]
* MTOR (119064071): serine/threonine-protein kinase mTOR isoform X1 [K07203; EC 2.7.11.1]
* IKBKB (119047140): inhibitor of nuclear factor kappa-B kinase subunit beta isoform X1 [K07209; EC 2.7.11.10]
* IKBKG (119053789): NF-kappa-B essential modulator isoform X1 [K07210]
* GNB3 (119060292): guanine nucleotide-binding protein G(I)/G(S)/G(T) subunit beta-3 [K07825]
* GNG2 (119056979): guanine nucleotide-binding protein G(I)/G(S)/G(O) subunit gamma-2 [K07826]
* KRAS (119048987): GTPase KRas isoform X1 [K07827]
* NRAS (119041711): GTPase NRas [K07828]
* RAC2 (119060271): ras-related C3 botulinum toxin substrate 2 [K07860]
* RAC3 (119058595): ras-related C3 botulinum toxin substrate 3 isoform X1 [K07861]
* B2M (119054162): beta-2-microglobulin [K08055]
* PDIA3 (119056491): protein disulfide-isomerase A3 [K08056; EC 5.3.4.1]
* CALR (119049665): calreticulin [K08057]
* 119054160: calreticulin-like [K08057]
* 119054624: calreticulin-3-like [K08057]
* 119064588: calreticulin-3-like [K08057]
* TAPBP (119041195): tapasin isoform X1 [K08058]
* 119035254: cytochrome c [K08738]
* 119035643: cytochrome c [K08738]
* 119045636: cytochrome c [K08738]
* TRAF5 (119043073): TNF receptor-associated factor 5 isoform X1 [K09849]
* TLR2 (119065905): toll-like receptor 2 isoform X1 [K10159]
* TLR4 (119056324): toll-like receptor 4 isoform X1 [K10160]
* CUL4A (119045858): cullin-4A isoform X1 [K10609]
* CUL4B (119054243): cullin-4B isoform X2 [K10609]
* DDB1 (119043695): DNA damage-binding protein 1 [K10610]
* RNF7 (119044845): RING-box protein 2 isoform X1 [K10611]
* CUL5 (119055384): cullin-5 [K10612]
* 119048495: T-cell receptor beta chain V region [K10785]
* 119048496: T-cell receptor beta chain V region [K10785]
* DCAF1 (119036678): DDB1- and CUL4-associated factor 1 [K11789; EC 2.7.11.1]
* AP1G2 (119037219): AP-1 complex subunit gamma-1 [K12391]
* AP1G1 (119063063): AP-1 complex subunit gamma-1 [K12391]
* AP1B1 (119055132): AP-1 complex subunit beta-1 [K12392]
* AP1M1 (119046776): AP-1 complex subunit mu [K12393]
* AP1M2 (119055689): AP-1 complex subunit mu [K12393]
* AP1S1 (119044723): AP-1 complex subunit sigma 1/2 [K12394]
* AP1S2 (119058324): AP-1 complex subunit sigma 1/2 [K12394]
* AP1S3 (119044727): AP-1 complex subunit sigma-3 [K12395]
* STING1 (119050990): stimulator of interferon genes protein [K12654]
* BAK1 (119041220): bcl-2 homologous antagonist/killer isoform X1 [K14021]
* NFATC2 (119040619): nuclear factor of activated T-cells, cytoplasmic 2 isoform X1 [K17332]
* NFATC3 (119061858): nuclear factor of activated T-cells, cytoplasmic 3 isoform X1 [K17333]
* NFATC4 (119037304): nuclear factor of activated T-cells, cytoplasmic 4 isoform X1 [K17334]
* CGAS (119050815): cyclic GMP-AMP synthase [K17834; EC 2.7.7.86]
* 119060284: C->U-editing enzyme APOBEC3 [K18750; EC 3.5.4.-]
* PRKCB (119043241): protein kinase C beta type isoform X1 [K19662; EC 2.7.11.13]
* PRKCG (119036009): protein kinase C gamma type [K19663; EC 2.7.11.13]
* CCNB2 (119053500): G2/mitotic-specific cyclin-B2 [K21770]
* CCNB3 (119059423): G2/mitotic-specific cyclin-B3 [K21771]
* SAMHD1 (119063236): deoxynucleoside triphosphate triphosphohydrolase SAMHD1 [K22544; EC 3.1.5.-]
* TAPBPL (119060250): tapasin-related protein [K28445]

This pathway is Human immunodeficiency virus 1 infection - Artibeus jamaicensis (Jamaican fruit-eating bat).
KEGG pathway ajm05170
Class: Human Diseases > Infectious disease: viral
